Organism: Setaria italica
Source: MapMan bin assignment (PLAZA 5.0)

Genes assigned to this bin (1):
- Seita.1G277200

MapMan bin: Protein modification > glycosylation > N-linked glycosylation > dolichol-phosphate-linked oligosaccharide precursor assembly > alpha-1,3-glucosyltransferase (ALG8)
Identifier: 18.1.1.4.10
Parent bin: Protein modification > glycosylation > N-linked glycosylation > dolichol-phosphate-linked oligosaccharide precursor assembly
